NAD(+) biosynthesis in Cryobacterium lactosi

Class: Cofactor biosynthesis. Proteins placed by automatic annotation (unreviewed entries).

Sub-pathway: iminoaspartate from L-aspartate (oxidase route)
Step 1 of 1: L-aspartate oxidase (EC 1.4.3.16). Genes: nadB (E3T61_10750, A0A4R9BRJ8)
  L-aspartate + O2 = iminosuccinate + H2O2 [RHEA:25876]

Sub-pathway: nicotinate D-ribonucleotide from nicotinate
Step 1 of 1: nicotinate phosphoribosyltransferase (EC 6.3.4.21). Genes: E3T61_10880 (A0A4R9BRL5)
  5-phospho-alpha-D-ribose 1-diphosphate + nicotinate + ATP + H2O = nicotinate beta-D-ribonucleotide + ADP + phosphate + diphosphate [RHEA:36163]

Sub-pathway: quinolinate from L-kynurenine
Step 2 of 3: kynureninase (EC 3.7.1.3). Genes: E3T61_18770 (A0A4R9BHX9)
  L-kynurenine + H2O = anthranilate + L-alanine + H(+) [RHEA:16813]
  3-hydroxy-L-kynurenine + H2O = 3-hydroxyanthranilate + L-alanine + H(+) [RHEA:25143]

Sub-pathway: quinolinate from iminoaspartate
Step 1 of 1: quinolinate synthase (EC 2.5.1.72). Genes: nadA (E3T61_10755, A0A4R9BRE6)
  iminosuccinate + dihydroxyacetone phosphate = quinolinate + phosphate + 2 H2O + H(+) [RHEA:25888]

Sub-pathway: nicotinate D-ribonucleotide from quinolinate
Step 1 of 1: nicotinate-nucleotide diphosphorylase (carboxylating) (EC 2.4.2.19). Genes: E3T61_10745 (A0A4R9BTI9)
  nicotinate beta-D-ribonucleotide + CO2 + diphosphate = quinolinate + 5-phospho-alpha-D-ribose 1-diphosphate + 2 H(+) [RHEA:12733]

Sub-pathway: deamido-NAD(+) from nicotinate D-ribonucleotide
Step 1 of 1: nicotinate-nucleotide adenylyltransferase (EC 2.7.7.18). Genes: nadD (E3T61_03450, A0A4R9BZ79)
  nicotinate beta-D-ribonucleotide + ATP + H(+) = deamido-NAD(+) + diphosphate [RHEA:22860]

Sub-pathway: NAD(+) from deamido-NAD(+) (ammonia route)
Step 1 of 1: NAD(+) synthase (EC 6.3.1.5). Genes: nadE (E3T61_03820, A0A4V3IXZ7)
  deamido-NAD(+) + NH4(+) + ATP = AMP + diphosphate + NAD(+) + H(+) [RHEA:21188]
